A KEGG organism pathway
Organism: Pseudoalteromonas spongiae (Prokaryotes > Bacteria > other Gammaproteobacteria > Pseudoalteromonas)
Projected from a reference pathway through KEGG orthologs, so not all of it need apply to this organism.

Interactions and regulation (reference wiring, genes placed by orthology):
nagZ indirectly inhibits PSPO_b0178 [blaI] group (PSPO_b0178 [blaI], PSPO_b1808 [blaI], PSPO_a0078 [blaI], PSPO_a1972 [blaI], PSPO_a2414 [blaI]).
ampC inhibits beta-Lactam antibiotics.
beta-Lactam antibiotics inhibits mrcA, mrdA, ftsI and the complex of acrB/PSPO_b1157 [acrB]/PSPO_a0826 [acrB] + acrA group (acrA, PSPO_b1156 [acrA], PSPO_b0996 [acrA], PSPO_a2704 [acrA]) + tolC/PSPO_a2202 [oprM].
beta-Lactam antibiotics indirectly activates ampG.
beta-Lactam antibiotics activates PSPO_a0077 [blaR1] group (PSPO_a0077 [blaR1], PSPO_b0177 [blaR1], PSPO_a2415 [blaR1], PSPO_b1809 [blaR1]).
PSPO_a0077 [blaR1] group inhibits PSPO_b0178 [blaI] group.
ampG indirectly activates nagZ.
bla2 inhibits beta-Lactam antibiotics.

Genes:
ampG (PSPO_a2436): MFS transporter, PAT family, beta-lactamase induction signal transducer AmpG [K08218]
nagZ (PSPO_b1326): beta-N-acetylhexosaminidase [K01207; EC 3.2.1.52]
nagZ (PSPO_a1753): beta-N-acetylhexosaminidase [K01207; EC 3.2.1.52]
ampC (PSPO_a1175): beta-lactamase class C [K01467; EC 3.5.2.6]
PSPO_a0077: hypothetical protein [K02172]
PSPO_b0177: hypothetical protein [K02172]
PSPO_a2415: hypothetical protein [K02172]
PSPO_b1809: hypothetical protein [K02172]
PSPO_b0178: hypothetical protein [K02171]
PSPO_b1808: hypothetical protein [K02171]
PSPO_a0078: hypothetical protein [K02171]
PSPO_a1972: hypothetical protein [K02171]
PSPO_a2414: hypothetical protein [K02171]
PSPO_b1156: hypothetical protein [K03585]
acrA (PSPO_a0825): membrane fusion protein [K03585]
acrA (PSPO_a2712): membrane fusion protein [K03585]
PSPO_b0996: hypothetical protein [K03585]
PSPO_a2704: hypothetical protein [K03585]
PSPO_b1157: hypothetical protein [K18138]
acrB (PSPO_a2713): multidrug efflux pump [K18138]
PSPO_a0826: hydrophobic/amphiphilic exporter-1 (mainly G-bacteria), HAE1 family [K18138]
PSPO_a2202: hypothetical protein [K18139]
tolC (PSPO_a2334): outer membrane channel protein [K12340]
mrcA (PSPO_a2845): penicillin-binding protein 1A [K05366; EC 2.4.99.28, 3.4.16.4]
mrdA (PSPO_a1261): penicillin-binding protein 2 [K05515; EC 3.4.16.4]
ftsI (PSPO_a0370): cell division protein FtsI (penicillin-binding protein 3) [K03587; EC 3.4.16.4]
bla2 (PSPO_b0130): metallo-beta-lactamase class B [K17837; EC 3.5.2.6]

Name of this pathway: beta-Lactam resistance - Pseudoalteromonas spongiae
KEGG pathway pspo01501
Class: Human Diseases > Drug resistance: antimicrobial

The beta-lactam antibiotics are the most widely used group of antibiotics, which exert their effect by interfering with the structural crosslinking of peptidoglycans in bacterial cell walls. Over the past decades, a rapid increase in the number of beta-lactam-resistant clinical isolates is observed. Bacterial resistance to beta-lactam antibiotics can be achieved by any of the following strategies: producing inactivating enzymes called beta-lactamases, altering the beta-lactam targets of penicillin-binding proteins (PBPs), reducing transport of beta-lactams into the periplasmic space via changes in porins, and using the mechanisms for exclusion of beta-lactams by way of efflux pumps. Resistance may result from intrinsic properties of organisms, through gene mutations, and through plasmid- and transposon-specified genes.
